Organism: Lolium perenne
Source: MapMan bin assignment (PLAZA 5.0)

Genes assigned to this bin (1):
- V3.Lp_chr4_0G10270

MapMan bin: Coenzyme metabolism > chlorophyll metabolism > chlorophyll biosynthesis > magnesium-chelatase complex > accessory component GUN4
Identifier: 7.13.1.1.4
Parent bin: Coenzyme metabolism > chlorophyll metabolism > chlorophyll biosynthesis > magnesium-chelatase complex
